Gluconeogenesis in Mus caroli

Class: Carbohydrate biosynthesis. Proteins placed by automatic annotation (unreviewed entries).

Member: phosphoenolpyruvate carboxykinase (GTP) (EC 4.1.1.32). Genes: Pck2 (A0A6P5QZB1)
  oxaloacetate + GTP = phosphoenolpyruvate + GDP + CO2 [RHEA:10388]
Member: phosphoenolpyruvate carboxykinase (GTP) (EC 4.1.1.32). Genes: Pck1 (A0A6P5NZD2)
  oxaloacetate + GTP = phosphoenolpyruvate + GDP + CO2 [RHEA:10388]
  L-seryl-[protein] + GTP = O-phospho-L-seryl-[protein] + GDP + H(+) [RHEA:64020]
Member: fructose-bisphosphatase (EC 3.1.3.11). Genes: Fbp1 (A0A6P5QXX5), Fbp2 (A0A6P5R2S3)
  beta-D-fructose 1,6-bisphosphate + H2O = beta-D-fructose 6-phosphate + phosphate [RHEA:11064]
Member: glucose-6-phosphatase (EC 3.1.3.9). Genes: G6pc2 (A0A6P5PHG4), G6pc (A0A6P5QH25)
  D-glucose 6-phosphate + H2O = D-glucose + phosphate [RHEA:16689]
Member: triose-phosphate isomerase (EC 5.3.1.1); methylglyoxal synthase (EC 4.2.3.3). Genes: Tpi1 (A0A6P5PPG2)
  D-glyceraldehyde 3-phosphate = dihydroxyacetone phosphate [RHEA:18585]
  dihydroxyacetone phosphate = methylglyoxal + phosphate [RHEA:17937]
Member: pyruvate carboxylase (EC 6.4.1.1). Genes: Pc (A0A6P5NXP3)
  hydrogencarbonate + pyruvate + ATP = oxaloacetate + ADP + phosphate + H(+) [RHEA:20844]
Other members. Genes: G6pc3 (A0A6P5QUJ5)
